EMBL GEMs Acidihalobacter ferrooxidans V8: Transport, Outer Membrane
Organism: Acidihalobacter ferrooxidans V8
19 reactions and 9 genes.
The model file names no subsystems; reactions are grouped by the subsystem or pathway that their identifiers have in BiGG, VMH, KEGG or MetaCyc, so a group may be only a fragment of its pathway.

1. 4-Hydroxybenzoate transport (extracellular)
   4-Hydroxybenzoate [extracellular space] ⇌ 4-Hydroxybenzoate [periplasm]
   Genes: WP_076836676.1 or WP_076838037.1

2. Arsenate transporter (extracellular to periplasm)
   Arsenate [extracellular space] ⇌ Arsenate [periplasm]
   Genes: WP_076836676.1 or WP_076838037.1

3. Fatty acid (dodecanoate) transport via facilitated irreversible diffusion (extracellular to periplasm)
   Dodecanoate (n-C12:0) [extracellular space] → Dodecanoate (n-C12:0) [periplasm]
   Genes: WP_076835653.1

4. Fe-enterobactin transport via ton system (extracellular)
   Fe-enterobactin [extracellular space] + H+ [periplasm] → H+ [cytosol] + Fe-enterobactin [periplasm]

5. Guanine transport via diffusion (extracellular to periplasm)
   Guanine [extracellular space] ⇌ Guanine [periplasm]
   Genes: WP_076836676.1 or WP_076838037.1

6. Hexadecanoate transport via facilitated irreversible diffusion (extracellular to periplasm)
   Hexadecanoate (n-C16:0) [extracellular space] → Hexadecanoate (n-C16:0) [periplasm]
   Genes: WP_076835653.1

7. Hexadecenoate transport via facilitated irreversible diffusion (extracellular to periplasm)
   Hexadecenoate (n-C16:1) [extracellular space] → Hexadecenoate (n-C16:1) [periplasm]
   Genes: WP_076835653.1

8. 4-hydroxyphenylacetate transport via diffusion (extracellular to periplasm)
   4-Hydroxyphenylacetate [extracellular space] ⇌ 4-Hydroxyphenylacetate [periplasm]
   Genes: WP_076836724.1

9. KDO(2)-lipid IV A transport via vector (periplasm to extracellular)
   KDO(2)-lipid IV(A) [periplasm] → KDO(2)-lipid IV(A) [extracellular space]

10. Octadecanoate transport via facilitated irreversible diffusion (extracellular to periplasm)
   Octadecanoate (n-C18:0) [extracellular space] → Octadecanoate (n-C18:0) [periplasm]
   Genes: WP_076835653.1

11. Octadecenoate (n-C18:1) transport via facilitated irreversible diffusion (extracellular to periplasm)
   Octadecenoate (n-C18:1) [extracellular space] → Octadecenoate (n-C18:1) [periplasm]
   Genes: WP_076835653.1

12. Oxalate:Formate antiporter (extracellular to periplasm)
   Oxalate [extracellular space] ⇌ Oxalate [periplasm]
   Genes: WP_076836676.1 or WP_076838037.1

13. Toluene  outer membrane porin transport
   Toluene [extracellular space] ⇌ Toluene [periplasm]
   Genes: WP_076836418.1 or WP_076836676.1 or WP_076838037.1

14. Tetradecanoate transport via facilitated irreversible diffusion (extracellular to periplasm)
   Tetradecanoate (n-C14:0) [extracellular space] → Tetradecanoate (n-C14:0) [periplasm]
   Genes: WP_076835653.1

15. Tetradecenoate transport via facilitated irreversible diffusion (extracellular to periplasm)
   Tetradecenoate (n-C14:1) [extracellular space] → Tetradecenoate (n-C14:1) [periplasm]
   Genes: WP_076835653.1

16. Novobiocin transport via diffusion (extracellular to periplasm)
   Novobiocin [extracellular space] ⇌ Novobiocin [periplasm]
   Genes: none (spontaneous)

17. Novobiocin transport via TolC system
   H+ [periplasm] + Novobiocin [periplasm] → H+ [cytosol] + Novobiocin [extracellular space]
   Genes: (WP_076835553.1 and WP_076836842.1 and WP_076836970.1) or (WP_076835553.1 and WP_076836970.1 and WP_076838476.1)

18. Rifampin transport via diffusion (extracellular to periplasm)
   Rifampin [extracellular space] ⇌ Rifampin [periplasm]
   Genes: none (spontaneous)

19. Rifampin transport via TolC system
   H+ [periplasm] + Rifampin [periplasm] → H+ [cytosol] + Rifampin [extracellular space]
   Genes: (WP_076835553.1 and WP_076836842.1 and WP_076836970.1) or (WP_076835553.1 and WP_076836970.1 and WP_076838476.1)